UDP-β-L-arabinose biosynthesis I (from UDP-α-D-xylose)

Organism: Oryza sativa japonica
Source: OryzaCyc PMN 17 (computationally predicted pathway/genome database)

Identifier: PWY-63
Pathway class: UDP-sugar Biosynthesis
Part of: UDP-sugars interconversion
Linked pathways: UDP-α-D-xylose -> UDP-α-D-xylose biosynthesis
References: PMID 5483919, 20847005

Summary:
Supporting evidence for this pathway in Oryza sativa Japonica Group: This pathway is on the list of Common Viridiplantae Pathways (CVP) generated for the COMET project, which includes pathways that are thought to be present in all or most Viridiplantae species including algae. All UPP pathways are automatically imported into databases regardless of Pathologic predictions. Summary from MetaCyc: General Background L-Arabinose, the 4-epimer of D-xylose, is a monosaccharide found primarily in plants. It is mainly present in cell wall polymers such as pectic (rhamnogalacturonan I, rhamnogalacturonan II) and hemicellulosic (xylan, xyloglucan) components, as well as in the glycosyl-moieties of proteins such as arabinogalactan proteins and extensions [PMID 10517829, 10640355]. Although little is known of the incorporation of arabinose into these polymers or the contribution of the arabinosyl-substituents to the functions of the wall polymers, it has been demonstrated that arabinose-containing polymers are derived from UDP-L-arabinose, the activated sugar used by arabinosyltransferases. This Pathway in Plants: The formation of UDP-L-arabinose occurs via two routes: a) the de novo synthesis route (this pathway) involves the epimerisation of UDP-D-xylose by a UDP-D-xylose 4-epimerase, and b) a salvage pathway leading to the formation of UDP-L-arabinose from free arabinose (UDP-β-L-arabinose biosynthesis II (from β-L-arabinose)). Key Notes on the Enzymes: Few UDP-D-xylose 4-epimerases have been described in the literature although this enzymatic activity has been described for several plants [PMID 192218, 192219, 13821949, 5483919]. One has been purified from wheat germ extract. When the enzymatic activity of this enzyme was tested, the reversible conversion of UDP-L-arabinose (UDP-L-Ara) to UDP-D-xylose (UDP-D-Xyl) was achieved with an equilibrium constant of 1.25 [PMID 5483919]. More recently, the Arabidopsis thaliana MUR4 mutant was described which was shown to be affected in its ability to epimerize UDP-D-Xyl to UDP-L-Ara [PMID 10517829, 12566589]. Although the MUR4 protein was expressed in transgenic yeast cells and shown to possess UDP-D-xylose 4-epimerase activity, the corresponding enzyme has not yet been fully purified. Important Note: In cell wall the majority of arabinose is in a furanose, not pyranose, configuration. This Pathway in Bacteria: There is also evidence for this pathway in plant-associated bacteria belonging to the family Rhizobiaceae. Rhizobia are soil bacteria that fix nitrogen in the root nodules of some leguminous plants. In Sinorhizobium meliloti an operon was identified that contains genes uxe and uxs1 encoding UDP-xylose 4-epimerase and UDP-xylose synthase 1, respectively. Data from real-time 1H-NMR spectroscopy demonstrated the conversion of UDP-α-D-glucuronate to UDP-α-D-xylose, and UDP-α-D-xylose to UDP-β-L-arabinopyranose. These UDP-sugars are then used for the biosynthesis of xylose-containing and arabinose-containing cell surface glycans. Their pathways and the roles that they play in nodulation are only beginning to be elucidated [PMID 20847005]. Two orthologs of each gene encoding active enzymes were also identified in other rhizobial species including Rhizobium leguminosarum (loci R10559 and R10078 for uxe, R10560 and R10077 for uxs). These observations were cited in [PMID 20847005] as unpublished data.

Reactions in order:
1. UDP-α-D-xylose <=> UDP-β-L-arabinopyranose (EC 5.1.3.5; UDP-ARABINOSE-4-EPIMERASE-RXN)
   enzyme: UDP-arabinose 4-epimerase, encoded by Os04g0618200, Os07g0139400, Os08g0129700

Genes (3): Os04g0618200, Os07g0139400, Os08g0129700
